Organism: Dictyostelium discoideum

Inferred computationally, by protein orthology, from the curated human pathway; names of forms and residue numbers follow that pathway's proteins.

Steps:

Step 1: Diacylgycerol activates Protein kinase C, alpha type
Inputs: DAG [plasma membrane] + Homologues of PRKCA [cytosol]
Outputs: Protein Kinase C, alpha type: DAG [plasma membrane]
Catalysed by: Homologues of PRKCA [cytosol], diacylglycerol binding
Where:
  DAG = 1,2-diacyl-sn-glycerol
  Homologues of PRKCA = any of PRKCA (pkbA), PRKCA (DDB_G0288795)
  Protein Kinase C, alpha type: DAG = complex of DAG, Homologues of PRKCA
References, PMID: 11997388, 11588141
Follows, from another pathway: Activated Phospholipase C beta-1 hydrolyzes 1-Phosphatidyl-D-myo-inositol 4,5-bisphosphate

Genes (2): DDB_G0288795, pkbA

Name of the pathway: EGFR Transactivation by Gastrin
Reactome R-DDI-2179392

Parent pathway: Gastrin-CREB signalling pathway via PKC and MAPK

References, PMID: 20398727, 16816139